Organism: Citrus clementina
Source: MapMan bin assignment (PLAZA 5.0)

TRNA/rRNA cytidine acetyltransferase (1):
LOC18037677

Adaptor protein (1):
LOC18050514

MapMan bin: RNA processing > RNA modification > acetylation
Identifier: 16.5.9
Parent bin: RNA processing > RNA modification
Child terms with annotated genes: RNA processing > RNA modification > acetylation > tRNA/rRNA cytidine acetyltransferase (1); RNA processing > RNA modification > acetylation > adaptor protein (1)
